# Gorai.008G115200 targets (part 5 of 7)

Organism: Gossypium raimondii
Source: PlantRegMap
Method: promoter scan with the factor's binding motif, no further support

Genes with the motif in their promoter, continued:
Gorai.006G172500 Gorai.005G089600 Gorai.009G109900 Gorai.013G271700 Gorai.003G085800 Gorai.013G247600 Gorai.005G073300 Gorai.003G119100 Gorai.013G217900 Gorai.001G116300 Gorai.007G090100 Gorai.008G034900 Gorai.012G151400 Gorai.007G183400 Gorai.006G170100 Gorai.001G100000 Gorai.004G057200 Gorai.012G032900 Gorai.008G165600 Gorai.001G144200 Gorai.001G229100 Gorai.003G006900 Gorai.004G283900 Gorai.005G011900 Gorai.003G170700
Gorai.001G224000 Gorai.013G088500 Gorai.009G171300 Gorai.002G237800 Gorai.001G263600 Gorai.002G060000 Gorai.009G192300 Gorai.008G227800 Gorai.004G197700 Gorai.009G263500 Gorai.013G163800 Gorai.008G074700 Gorai.008G138500 Gorai.006G057100 Gorai.011G108700 Gorai.012G105700 Gorai.013G017000 Gorai.002G100300 Gorai.007G362400 Gorai.001G201100 Gorai.011G041000 Gorai.008G259600 Gorai.012G139000 Gorai.005G075900 Gorai.012G056800
Gorai.007G090000 Gorai.010G009800 Gorai.009G376400 Gorai.006G162400 Gorai.009G451900 Gorai.003G058400 Gorai.001G032800 Gorai.008G254000 Gorai.007G215200 Gorai.009G128600 Gorai.008G099200 Gorai.002G091500 Gorai.011G235900 Gorai.006G164800 Gorai.012G117600 Gorai.002G194500 Gorai.007G104500 Gorai.004G102300 Gorai.004G075900 Gorai.007G244900 Gorai.008G049500 Gorai.009G164800 Gorai.001G274400 Gorai.011G167400 Gorai.004G070700
Gorai.002G168400 Gorai.004G149000 Gorai.007G182600 Gorai.003G125000 Gorai.009G275500 Gorai.010G176300 Gorai.007G258400 Gorai.010G037400 Gorai.004G208400 Gorai.009G075600 Gorai.013G017700 Gorai.011G091400 Gorai.008G226400 Gorai.007G171000 Gorai.009G048300 Gorai.N001600 Gorai.009G160800 Gorai.011G091500 Gorai.003G041500 Gorai.011G108400 Gorai.006G254200 Gorai.001G145800 Gorai.005G003100 Gorai.010G198700 Gorai.009G268000
Gorai.006G254700 Gorai.012G097000 Gorai.003G181600 Gorai.005G079400 Gorai.003G177300 Gorai.006G058800 Gorai.006G038200 Gorai.004G167100 Gorai.009G275900 Gorai.002G118500 Gorai.008G050700 Gorai.013G197700 Gorai.007G080100 Gorai.006G146700 Gorai.012G073300 Gorai.002G171600 Gorai.008G261200 Gorai.011G157000 Gorai.009G249400 Gorai.009G026600 Gorai.N001400 Gorai.001G068200 Gorai.007G364600 Gorai.013G194000 Gorai.004G200700
Gorai.009G384500 Gorai.008G251100 Gorai.010G245800 Gorai.007G161800 Gorai.006G015800 Gorai.009G032300 Gorai.010G013800 Gorai.005G140600 Gorai.008G095500 Gorai.001G246600 Gorai.003G113200 Gorai.013G103800 Gorai.011G129500 Gorai.012G115300 Gorai.012G122600 Gorai.011G226700 Gorai.005G203900 Gorai.005G156400 Gorai.002G171200 Gorai.013G007800 Gorai.005G134700 Gorai.007G305400 Gorai.006G009300 Gorai.001G106100 Gorai.008G213900
Gorai.009G308200 Gorai.008G043800 Gorai.013G100400 Gorai.005G055800 Gorai.006G181500 Gorai.010G112800 Gorai.013G093800 Gorai.006G085000 Gorai.011G066700 Gorai.009G127400 Gorai.002G011100 Gorai.004G242500 Gorai.010G178200 Gorai.013G055200 Gorai.010G103700 Gorai.006G093900 Gorai.001G226500 Gorai.002G043500 Gorai.010G235900 Gorai.012G084900 Gorai.011G209100 Gorai.011G170300 Gorai.004G264700 Gorai.007G334800 Gorai.002G265000
Gorai.001G002000 Gorai.006G090000 Gorai.002G208900 Gorai.001G167300 Gorai.009G193700 Gorai.011G265400 Gorai.002G110400 Gorai.006G226500 Gorai.007G134900 Gorai.004G052600 Gorai.011G109700 Gorai.011G078300 Gorai.006G068800 Gorai.002G222700 Gorai.008G256000 Gorai.009G082700 Gorai.010G244000 Gorai.002G229900 Gorai.012G055600 Gorai.011G044700 Gorai.006G252900 Gorai.003G008900 Gorai.004G217600 Gorai.004G219100 Gorai.005G138900
Gorai.013G223600 Gorai.008G168300 Gorai.001G013300 Gorai.007G293600 Gorai.007G252300 Gorai.002G014900 Gorai.004G292200 Gorai.010G050200 Gorai.011G172000 Gorai.006G195400 Gorai.013G131200 Gorai.011G116800 Gorai.012G033200 Gorai.005G262600 Gorai.011G212900 Gorai.007G255300 Gorai.002G024000 Gorai.007G287200 Gorai.009G256800 Gorai.011G006600 Gorai.011G014900 Gorai.007G344900 Gorai.009G193200 Gorai.004G134800 Gorai.009G130400
Gorai.005G083100 Gorai.009G039200 Gorai.006G205400 Gorai.011G031100 Gorai.002G255300 Gorai.004G254900 Gorai.007G170500 Gorai.013G192800 Gorai.012G079600 Gorai.012G064100 Gorai.007G222000 Gorai.004G213300 Gorai.003G034000 Gorai.006G233600 Gorai.007G366000 Gorai.001G260400 Gorai.002G125300 Gorai.010G025100 Gorai.007G062900 Gorai.012G185900 Gorai.007G293100 Gorai.007G356000 Gorai.011G160300 Gorai.008G231800 Gorai.004G180800
Gorai.009G052800 Gorai.007G348000 Gorai.009G374500 Gorai.001G153200 Gorai.001G053000 Gorai.002G265700 Gorai.001G171000 Gorai.004G150800 Gorai.001G014600 Gorai.011G250300 Gorai.006G113900 Gorai.003G007100 Gorai.010G123100 Gorai.011G233800 Gorai.002G169300 Gorai.007G110700 Gorai.013G238800 Gorai.010G008300 Gorai.002G035000 Gorai.008G002400 Gorai.006G239300 Gorai.009G340900 Gorai.006G030600 Gorai.012G055700 Gorai.002G140300
Gorai.007G297300 Gorai.012G142300 Gorai.002G233200 Gorai.005G140900 Gorai.006G029600 Gorai.003G145100 Gorai.002G219100 Gorai.006G102300 Gorai.008G143000 Gorai.008G063500 Gorai.012G100300 Gorai.006G090300 Gorai.008G007900 Gorai.011G037800 Gorai.013G039600 Gorai.003G118900 Gorai.004G019700 Gorai.007G196400 Gorai.009G448900 Gorai.001G264700 Gorai.013G190300 Gorai.007G310600 Gorai.008G212100 Gorai.002G247200 Gorai.012G030500
Gorai.009G273200 Gorai.012G118900 Gorai.009G437600 Gorai.002G104000 Gorai.004G169100 Gorai.004G134300 Gorai.013G186400 Gorai.006G142800 Gorai.004G024300 Gorai.004G265200 Gorai.006G247100 Gorai.011G291400 Gorai.013G247500 Gorai.011G234400 Gorai.004G207200 Gorai.008G079200 Gorai.002G051600 Gorai.007G064400 Gorai.007G179100 Gorai.013G070200 Gorai.007G294900 Gorai.002G164400 Gorai.007G200700 Gorai.006G141000 Gorai.001G051300
Gorai.007G086500 Gorai.007G032500 Gorai.009G430900 Gorai.013G148200 Gorai.N023500 Gorai.013G095900 Gorai.006G151600 Gorai.012G186300 Gorai.007G010600 Gorai.009G393400 Gorai.007G002400 Gorai.002G161400 Gorai.004G204500 Gorai.007G044700 Gorai.002G059300 Gorai.012G132100 Gorai.006G022000 Gorai.011G178700 Gorai.012G100800 Gorai.007G045700 Gorai.004G117100 Gorai.013G248500 Gorai.007G378200 Gorai.013G107100 Gorai.011G102400
Gorai.003G012800 Gorai.012G018700 Gorai.006G228000 Gorai.004G288200 Gorai.009G304500 Gorai.008G158600 Gorai.008G210500 Gorai.002G232600 Gorai.007G150700 Gorai.006G174600 Gorai.006G202800 Gorai.008G212000 Gorai.012G121000 Gorai.010G159900 Gorai.008G132300 Gorai.008G213300 Gorai.012G113500 Gorai.001G238000 Gorai.002G262900 Gorai.011G281800 Gorai.012G125300 Gorai.008G031900 Gorai.002G214300 Gorai.013G241300 Gorai.011G157500
Gorai.004G123800 Gorai.012G056700 Gorai.001G038800 Gorai.009G136800 Gorai.004G166000 Gorai.010G084300 Gorai.013G106000 Gorai.003G162700 Gorai.009G412500 Gorai.011G022300 Gorai.009G131400 Gorai.003G011900 Gorai.013G062400 Gorai.007G131900 Gorai.003G068700 Gorai.007G137900 Gorai.013G009200 Gorai.011G123700 Gorai.007G217200 Gorai.006G076800 Gorai.010G035800 Gorai.002G156800 Gorai.005G063500 Gorai.004G273600 Gorai.004G235500
Gorai.007G070900 Gorai.007G039900 Gorai.008G192900 Gorai.010G092800 Gorai.009G261500 Gorai.009G040500 Gorai.006G221000 Gorai.013G186800 Gorai.009G449200 Gorai.005G020700 Gorai.010G214800 Gorai.005G165100 Gorai.013G251700 Gorai.008G290500 Gorai.013G137900 Gorai.005G254300 Gorai.002G178200 Gorai.007G098200 Gorai.007G047800 Gorai.006G075900 Gorai.012G087000 Gorai.007G241900 Gorai.013G097500 Gorai.004G131300 Gorai.007G037500
Gorai.009G038500 Gorai.010G065000 Gorai.005G034600 Gorai.013G150300 Gorai.007G336000 Gorai.013G210100 Gorai.003G079600 Gorai.010G013200 Gorai.011G031500 Gorai.011G062700 Gorai.005G026300 Gorai.002G109800 Gorai.004G179000 Gorai.002G225600 Gorai.011G281900 Gorai.005G140300 Gorai.002G021100 Gorai.006G065200 Gorai.012G077100 Gorai.007G340900 Gorai.011G110000 Gorai.013G227300 Gorai.001G266100 Gorai.013G170900 Gorai.002G002000
Gorai.005G110100 Gorai.013G038100 Gorai.009G116900 Gorai.009G423600 Gorai.004G084200 Gorai.008G255700 Gorai.010G077400 Gorai.002G265600 Gorai.N003000 Gorai.010G043800 Gorai.009G314100 Gorai.001G196600 Gorai.007G133300 Gorai.006G038800 Gorai.003G092500 Gorai.009G428100 Gorai.009G332200 Gorai.009G454600 Gorai.006G269500 Gorai.004G087000 Gorai.010G146200 Gorai.009G132900 Gorai.005G164600 Gorai.002G132100 Gorai.013G154800
Gorai.010G077700 Gorai.008G055300 Gorai.007G327300 Gorai.010G120300 Gorai.008G009200 Gorai.002G149600 Gorai.009G284300 Gorai.005G155700 Gorai.005G103100 Gorai.009G221300 Gorai.008G176800 Gorai.009G022700 Gorai.004G208100 Gorai.003G032500 Gorai.002G253400 Gorai.012G131500 Gorai.006G044300 Gorai.006G204400 Gorai.009G141800 Gorai.011G039600 Gorai.006G076500 Gorai.006G070100 Gorai.012G036400 Gorai.009G306700 Gorai.013G194700
Gorai.008G222200 Gorai.009G033200 Gorai.010G195200 Gorai.013G170300 Gorai.012G090600 Gorai.011G006200 Gorai.010G246200 Gorai.001G000600 Gorai.008G059500 Gorai.008G003900 Gorai.001G018900 Gorai.003G150100 Gorai.007G360500 Gorai.003G089700 Gorai.013G113000 Gorai.008G207600 Gorai.007G344200 Gorai.004G136100 Gorai.002G217200 Gorai.001G011000 Gorai.006G055500 Gorai.012G104300 Gorai.009G146800 Gorai.007G209700 Gorai.010G074500
Gorai.010G174400 Gorai.007G055400 Gorai.009G011800 Gorai.011G266100 Gorai.012G048000 Gorai.009G027200 Gorai.013G142300 Gorai.001G098800 Gorai.007G352600 Gorai.006G131800 Gorai.007G143500 Gorai.013G217600 Gorai.002G259800 Gorai.001G055200 Gorai.009G124100 Gorai.004G292100 Gorai.001G142100 Gorai.008G006600 Gorai.013G214300 Gorai.008G065300 Gorai.009G090900 Gorai.010G236600 Gorai.001G022100 Gorai.004G013500 Gorai.012G078500
Gorai.013G083600 Gorai.003G009700 Gorai.002G229700 Gorai.005G225600 Gorai.005G260000 Gorai.009G279400 Gorai.013G091100 Gorai.009G345800 Gorai.008G167300 Gorai.012G126200 Gorai.002G052200 Gorai.013G104600 Gorai.013G080500 Gorai.001G129800 Gorai.013G178200 Gorai.003G148800 Gorai.005G251000 Gorai.N026600 Gorai.005G209300 Gorai.005G258600 Gorai.009G403200 Gorai.009G405300 Gorai.001G273300 Gorai.013G254300 Gorai.007G127700
Gorai.007G303600 Gorai.007G067800 Gorai.010G206600 Gorai.005G159800 Gorai.003G117600 Gorai.002G045800 Gorai.013G241500 Gorai.002G223000 Gorai.002G191800 Gorai.011G176400 Gorai.007G060900 Gorai.012G033500 Gorai.002G145500 Gorai.004G239300 Gorai.005G092600 Gorai.013G009000 Gorai.009G042000 Gorai.005G149100 Gorai.013G205400 Gorai.013G171900 Gorai.003G143800 Gorai.005G209100 Gorai.004G074400 Gorai.008G189600 Gorai.007G265700
Gorai.009G131700 Gorai.002G038800 Gorai.009G438600 Gorai.007G289200 Gorai.007G233400 Gorai.010G003700 Gorai.013G159200 Gorai.008G083700 Gorai.007G222300 Gorai.001G167000 Gorai.003G132300 Gorai.013G013100 Gorai.013G000700 Gorai.004G243100 Gorai.012G115100 Gorai.002G103000 Gorai.007G369500 Gorai.009G122700 Gorai.008G132400 Gorai.001G241500 Gorai.013G095100 Gorai.011G241600 Gorai.009G151700 Gorai.003G098200 Gorai.009G030500
Gorai.008G080100 Gorai.012G150500 Gorai.011G116600 Gorai.004G076400 Gorai.011G059700 Gorai.001G164400 Gorai.009G027600 Gorai.013G008600 Gorai.006G251500 Gorai.009G064300 Gorai.011G162900 Gorai.010G139300 Gorai.005G000500 Gorai.004G031500 Gorai.012G081600 Gorai.013G079300 Gorai.007G208700 Gorai.007G035000 Gorai.006G177000 Gorai.009G153900 Gorai.009G326800 Gorai.010G004100 Gorai.008G266600 Gorai.011G135600 Gorai.007G334000
Gorai.005G113900 Gorai.005G030500 Gorai.011G070000 Gorai.001G184400 Gorai.008G040200 Gorai.011G115900 Gorai.003G019100 Gorai.006G267300 Gorai.008G055000 Gorai.005G253500 Gorai.005G089400 Gorai.002G176800 Gorai.008G252200 Gorai.003G183900 Gorai.009G367700 Gorai.008G131000 Gorai.008G124300 Gorai.009G174700 Gorai.003G061800 Gorai.010G057400 Gorai.005G123800 Gorai.007G256300 Gorai.001G091700 Gorai.008G084900 Gorai.010G028700
Gorai.005G261400 Gorai.002G006600 Gorai.010G176700 Gorai.012G115200 Gorai.009G230700 Gorai.011G234300 Gorai.007G145000 Gorai.008G086500 Gorai.008G141500 Gorai.001G070300 Gorai.013G119300 Gorai.010G017000 Gorai.002G097200 Gorai.010G077200 Gorai.001G183200 Gorai.009G316400 Gorai.012G102500 Gorai.005G058300 Gorai.008G055600 Gorai.006G142000 Gorai.010G120600 Gorai.008G279500 Gorai.004G287300 Gorai.012G039800 Gorai.013G067400
Gorai.001G106200 Gorai.007G377700 Gorai.007G367200 Gorai.009G310800 Gorai.011G116700 Gorai.013G086300 Gorai.007G225900 Gorai.010G156400 Gorai.003G066400 Gorai.010G046500 Gorai.004G167700 Gorai.006G087900 Gorai.008G167500 Gorai.009G403100 Gorai.012G000900 Gorai.005G097300 Gorai.004G226100 Gorai.006G138600 Gorai.007G048300 Gorai.011G068700 Gorai.008G101200 Gorai.011G216200 Gorai.012G010400 Gorai.009G131800 Gorai.009G103300
Gorai.004G128200 Gorai.007G224600 Gorai.009G319900 Gorai.007G080300 Gorai.008G202200 Gorai.012G064400 Gorai.006G031200 Gorai.013G249500 Gorai.005G151400 Gorai.005G016500 Gorai.013G271100 Gorai.003G103400 Gorai.009G054300 Gorai.002G001600 Gorai.009G241500 Gorai.003G078700 Gorai.001G022600 Gorai.001G267800 Gorai.002G148300 Gorai.007G271100 Gorai.007G040600 Gorai.011G056700 Gorai.009G135200 Gorai.009G062700 Gorai.007G115300
Gorai.005G154700 Gorai.008G203900 Gorai.006G175500 Gorai.007G006500 Gorai.003G027900 Gorai.013G139600 Gorai.004G260000 Gorai.003G107300 Gorai.012G091800 Gorai.008G072200 Gorai.N004900 Gorai.008G275500 Gorai.013G126000 Gorai.013G157400 Gorai.001G111600 Gorai.002G182800 Gorai.013G134300 Gorai.010G250500 Gorai.008G061500 Gorai.003G035500 Gorai.007G134200 Gorai.002G005500 Gorai.007G316300 Gorai.001G116800 Gorai.012G015900
Gorai.006G171100 Gorai.004G099200 Gorai.008G188600 Gorai.005G241100 Gorai.008G164200 Gorai.007G143600 Gorai.012G119400 Gorai.010G158300 Gorai.011G272800 Gorai.009G368100 Gorai.005G028900 Gorai.006G060000 Gorai.006G218400 Gorai.007G376700 Gorai.001G225300 Gorai.003G039400 Gorai.002G047200 Gorai.009G436900 Gorai.009G237000 Gorai.009G276200 Gorai.010G229600 Gorai.002G226600 Gorai.008G013700 Gorai.003G087200 Gorai.010G109300
Gorai.006G052500 Gorai.004G064500 Gorai.001G248900 Gorai.006G228300 Gorai.011G132200 Gorai.005G226700 Gorai.013G229600 Gorai.009G256100 Gorai.012G015000 Gorai.003G164700 Gorai.005G245800 Gorai.008G245800 Gorai.007G299200 Gorai.006G039200 Gorai.N014400 Gorai.004G048800 Gorai.001G135000 Gorai.005G075100 Gorai.003G078500 Gorai.011G075400 Gorai.001G043900 Gorai.001G219000 Gorai.013G024400 Gorai.013G071200 Gorai.001G121000
Gorai.011G275900 Gorai.003G127300 Gorai.009G260900 Gorai.002G055300 Gorai.007G141100 Gorai.007G049700 Gorai.005G233000 Gorai.013G152300 Gorai.006G273500 Gorai.001G226600 Gorai.006G107900 Gorai.003G152500 Gorai.007G096300 Gorai.008G279300 Gorai.007G216100 Gorai.009G215400 Gorai.007G053300 Gorai.013G002900 Gorai.008G049800 Gorai.004G010100 Gorai.004G025500 Gorai.007G132800 Gorai.011G062000 Gorai.002G250800 Gorai.009G177900
Gorai.001G089400 Gorai.004G235100 Gorai.001G000900 Gorai.013G141200 Gorai.005G010200 Gorai.012G155900 Gorai.012G051200 Gorai.012G035300 Gorai.008G283600 Gorai.004G015100 Gorai.011G212100 Gorai.003G009500 Gorai.001G225800 Gorai.007G090500 Gorai.008G150700 Gorai.010G223000 Gorai.002G096400 Gorai.005G121800 Gorai.006G189600 Gorai.008G164500 Gorai.008G171600 Gorai.011G271900 Gorai.003G050300 Gorai.012G127300 Gorai.007G108100
Gorai.009G167500 Gorai.006G084100 Gorai.004G143000 Gorai.012G063400 Gorai.008G018100 Gorai.011G083700 Gorai.009G063500 Gorai.005G024400 Gorai.005G109800 Gorai.007G012600 Gorai.012G048400 Gorai.008G174100 Gorai.010G256100 Gorai.007G247200 Gorai.009G123300 Gorai.007G133100 Gorai.011G018900 Gorai.013G022600 Gorai.009G373800 Gorai.007G041000 Gorai.008G094500 Gorai.003G133800 Gorai.012G093100 Gorai.009G287200 Gorai.003G053300
Gorai.013G207500 Gorai.003G019700 Gorai.007G050000 Gorai.001G212100 Gorai.009G329000 Gorai.013G008800 Gorai.007G145100 Gorai.004G276800 Gorai.007G181000 Gorai.007G162700 Gorai.013G123800 Gorai.001G009100 Gorai.002G169800 Gorai.001G178200 Gorai.011G112300 Gorai.008G274500 Gorai.003G023000 Gorai.004G244000 Gorai.011G169900 Gorai.008G044300 Gorai.009G405500 Gorai.013G104100 Gorai.003G009300 Gorai.010G133200 Gorai.009G140300
Gorai.004G196200 Gorai.008G254100 Gorai.010G165200 Gorai.005G060600 Gorai.002G209100 Gorai.008G013900 Gorai.005G245700 Gorai.006G101900 Gorai.007G223600 Gorai.013G096200 Gorai.006G140000 Gorai.007G192300 Gorai.005G140700 Gorai.011G168000 Gorai.009G245100 Gorai.001G022700 Gorai.006G109800 Gorai.006G021200 Gorai.N005600 Gorai.009G038900 Gorai.006G071600 Gorai.002G079100 Gorai.013G248200 Gorai.004G021800 Gorai.001G172800
Gorai.004G286000 Gorai.011G130300 Gorai.005G065800 Gorai.004G192000 Gorai.007G247800 Gorai.010G025700 Gorai.008G026200 Gorai.005G206800 Gorai.009G090100 Gorai.013G080400 Gorai.013G140100 Gorai.011G231200 Gorai.004G014100 Gorai.005G152400 Gorai.009G416300 Gorai.009G444700 Gorai.009G049100 Gorai.N005100 Gorai.006G156200 Gorai.011G082900 Gorai.008G295100 Gorai.007G238900 Gorai.002G268300 Gorai.010G206100 Gorai.002G067000
Gorai.003G049300 Gorai.006G214100 Gorai.013G141400 Gorai.010G013100 Gorai.013G251200 Gorai.006G052400 Gorai.003G139400 Gorai.013G052500 Gorai.009G000600 Gorai.009G411200 Gorai.002G002100 Gorai.013G068200 Gorai.010G142800 Gorai.008G022900 Gorai.001G161900 Gorai.003G097300 Gorai.009G246000 Gorai.007G292500 Gorai.010G200600 Gorai.011G210200 Gorai.012G156100 Gorai.010G030200 Gorai.001G203500 Gorai.007G120600 Gorai.011G049200
Gorai.002G029100 Gorai.004G131900 Gorai.013G082000 Gorai.002G166600 Gorai.001G269800 Gorai.005G196400 Gorai.006G125600 Gorai.012G003300 Gorai.006G223100 Gorai.013G232800 Gorai.006G146000 Gorai.003G159100 Gorai.006G206000 Gorai.001G068700 Gorai.013G072300 Gorai.009G060000 Gorai.007G081200 Gorai.011G014800 Gorai.010G072800 Gorai.002G095800 Gorai.011G131200 Gorai.001G194900 Gorai.011G251700 Gorai.007G208600 Gorai.012G060900
Gorai.002G121300 Gorai.001G064500 Gorai.002G083800 Gorai.011G169500 Gorai.012G072700 Gorai.012G141600 Gorai.007G094600 Gorai.008G026900 Gorai.011G079700 Gorai.001G047500 Gorai.004G153200 Gorai.008G032000 Gorai.004G217000 Gorai.004G099100 Gorai.011G043700 Gorai.008G197800 Gorai.011G118200 Gorai.011G156600 Gorai.010G189600 Gorai.009G317400 Gorai.006G225000 Gorai.013G151400 Gorai.005G141900 Gorai.009G264300 Gorai.013G010800
Gorai.001G127900 Gorai.001G018600 Gorai.013G181500 Gorai.011G042000 Gorai.002G004800 Gorai.004G089400 Gorai.003G040500 Gorai.009G081700 Gorai.002G236000 Gorai.N000800 Gorai.008G287500 Gorai.009G083600 Gorai.012G061000 Gorai.006G138500 Gorai.007G041300 Gorai.003G147300 Gorai.007G261400 Gorai.010G212500 Gorai.007G193200 Gorai.004G293600 Gorai.004G009900 Gorai.009G201200 Gorai.009G074700 Gorai.007G005300 Gorai.001G201700
Gorai.009G151600 Gorai.010G104000 Gorai.001G065800 Gorai.004G018400 Gorai.007G332100 Gorai.009G341500 Gorai.001G192900 Gorai.001G073200 Gorai.012G036300 Gorai.002G052100 Gorai.007G088800 Gorai.009G037600 Gorai.005G220000 Gorai.006G135900 Gorai.006G069400 Gorai.002G086600 Gorai.007G014600 Gorai.001G055700 Gorai.008G110000 Gorai.004G163400 Gorai.010G105700 Gorai.005G170800 Gorai.006G117800 Gorai.006G141200 Gorai.008G103400
Gorai.002G089100 Gorai.009G062300 Gorai.012G059400 Gorai.005G256700 Gorai.002G026000 Gorai.006G128500 Gorai.002G230400 Gorai.005G226900 Gorai.004G124700 Gorai.005G117500 Gorai.002G244400 Gorai.007G300000 Gorai.008G153400 Gorai.006G075600 Gorai.009G124000 Gorai.004G277100 Gorai.013G223700 Gorai.013G145000 Gorai.005G195800 Gorai.008G204700 Gorai.004G212000 Gorai.011G235800 Gorai.011G189000 Gorai.002G060100 Gorai.005G074800
Gorai.009G214600 Gorai.013G156600 Gorai.012G166000 Gorai.011G004200 Gorai.002G028100 Gorai.008G010300 Gorai.009G063000 Gorai.010G149500 Gorai.004G229400 Gorai.013G106500 Gorai.013G117100 Gorai.004G218700 Gorai.005G268400 Gorai.012G148600 Gorai.013G262000 Gorai.007G087100 Gorai.009G161500 Gorai.009G097500 Gorai.013G062900 Gorai.007G166100 Gorai.009G386700 Gorai.010G244500 Gorai.009G187100 Gorai.002G101200 Gorai.001G168900
Gorai.007G077900 Gorai.010G219300 Gorai.007G092900 Gorai.005G168400 Gorai.009G050200 Gorai.010G038300 Gorai.004G195100 Gorai.002G171100 Gorai.010G191500 Gorai.008G031500 Gorai.003G125400 Gorai.006G257100 Gorai.007G278300 Gorai.007G103600 Gorai.011G153700 Gorai.006G260200 Gorai.003G022000 Gorai.004G235700 Gorai.013G014200 Gorai.008G288400 Gorai.011G136000 Gorai.007G326000 Gorai.010G106400 Gorai.006G234100 Gorai.013G092200
Gorai.012G072600 Gorai.003G079500 Gorai.009G215900 Gorai.005G107200 Gorai.007G311100 Gorai.012G111900 Gorai.007G225700 Gorai.005G242200 Gorai.007G012000 Gorai.012G034600 Gorai.008G243500 Gorai.008G114600 Gorai.013G046400 Gorai.011G020000 Gorai.009G085700 Gorai.007G044800 Gorai.005G216900 Gorai.005G259900 Gorai.009G314700 Gorai.009G400800 Gorai.004G178500 Gorai.002G258400 Gorai.001G183100 Gorai.008G261400 Gorai.009G381800
Gorai.005G171700 Gorai.003G043000 Gorai.002G053800 Gorai.003G038500 Gorai.005G075000 Gorai.007G034400 Gorai.004G266200 Gorai.008G130100 Gorai.007G182000 Gorai.006G253100 Gorai.006G214700 Gorai.010G255100 Gorai.002G074700 Gorai.009G016700 Gorai.005G047900 Gorai.008G202700 Gorai.009G199300 Gorai.006G227800 Gorai.013G216100 Gorai.006G214800 Gorai.001G014400 Gorai.008G004000 Gorai.011G189700 Gorai.003G102000 Gorai.012G009700
Gorai.011G207700 Gorai.009G119300 Gorai.009G140200 Gorai.007G283600 Gorai.008G138100 Gorai.002G206400 Gorai.006G255800 Gorai.005G218000 Gorai.010G084800 Gorai.005G252800 Gorai.006G236500 Gorai.013G048600 Gorai.011G133700 Gorai.011G059000 Gorai.002G168100 Gorai.012G030400 Gorai.009G377100 Gorai.008G255300 Gorai.002G250300 Gorai.003G001500 Gorai.007G081400 Gorai.007G378700 Gorai.012G186500 Gorai.002G073700 Gorai.012G103700
Gorai.007G190700 Gorai.008G047200 Gorai.004G055100 Gorai.005G131800 Gorai.006G079800 Gorai.012G176900 Gorai.010G029000 Gorai.001G246900 Gorai.001G098600 Gorai.002G217100 Gorai.010G104700 Gorai.011G135900 Gorai.007G127400 Gorai.011G010100 Gorai.011G110800 Gorai.004G126300 Gorai.013G044100 Gorai.010G080700 Gorai.003G121300 Gorai.008G194500 Gorai.007G096400 Gorai.009G053900 Gorai.007G140800 Gorai.003G090000 Gorai.004G023100
Gorai.008G234100 Gorai.007G179800 Gorai.008G225700 Gorai.003G002000 Gorai.009G154600 Gorai.001G147800 Gorai.003G037100 Gorai.004G094600 Gorai.010G240900 Gorai.011G057100 Gorai.008G034600 Gorai.006G188600 Gorai.012G015300 Gorai.002G084300 Gorai.004G119200 Gorai.010G059600 Gorai.008G162800 Gorai.009G038000 Gorai.011G053100 Gorai.007G361400 Gorai.010G105200 Gorai.007G257900 Gorai.007G152900 Gorai.005G146900 Gorai.013G113300
Gorai.009G074300 Gorai.003G052700 Gorai.001G257900 Gorai.013G073800 Gorai.007G113100 Gorai.004G040600 Gorai.008G046200 Gorai.005G150100 Gorai.008G076900 Gorai.012G100200 Gorai.005G045700 Gorai.001G272400 Gorai.008G024500 Gorai.009G335700 Gorai.002G203400 Gorai.002G217000 Gorai.013G069700 Gorai.004G249700 Gorai.009G072500 Gorai.012G050300 Gorai.003G127400 Gorai.001G162100 Gorai.002G257200 Gorai.001G042600 Gorai.005G151000
Gorai.001G110200 Gorai.002G171000 Gorai.008G135000 Gorai.009G082600 Gorai.009G298700 Gorai.012G075700 Gorai.011G064000 Gorai.012G066400 Gorai.008G188800 Gorai.011G225100 Gorai.009G162500 Gorai.009G147000 Gorai.009G069700 Gorai.006G031300 Gorai.004G191000 Gorai.013G233400 Gorai.009G073100 Gorai.010G019200 Gorai.006G149000 Gorai.002G023600 Gorai.011G003100 Gorai.001G263300 Gorai.003G025300 Gorai.001G187000 Gorai.007G197900
Gorai.001G080200 Gorai.002G193300 Gorai.001G112900 Gorai.013G124700 Gorai.012G049900 Gorai.009G084000 Gorai.007G356900 Gorai.005G091700 Gorai.002G235100 Gorai.004G037100 Gorai.006G134600 Gorai.010G137600 Gorai.002G139600 Gorai.013G230300 Gorai.009G331700 Gorai.005G195100 Gorai.009G375200 Gorai.009G340700 Gorai.011G228600 Gorai.007G171600 Gorai.009G061300 Gorai.013G150500 Gorai.006G114100 Gorai.009G258400 Gorai.010G075100
Gorai.001G166000 Gorai.007G171500 Gorai.008G288500 Gorai.012G095200 Gorai.012G046000 Gorai.011G036200 Gorai.003G085100 Gorai.004G147800 Gorai.013G110000 Gorai.007G190200 Gorai.012G058300 Gorai.008G149400 Gorai.008G101800 Gorai.011G054200 Gorai.004G138900 Gorai.012G151100 Gorai.004G009300 Gorai.008G124200 Gorai.006G213500 Gorai.006G045600 Gorai.005G124300 Gorai.001G229600 Gorai.012G114600 Gorai.012G080800 Gorai.003G107700
Gorai.013G249800 Gorai.011G016400 Gorai.008G060500 Gorai.006G205100 Gorai.013G170200 Gorai.011G254300 Gorai.007G300100 Gorai.002G263300 Gorai.008G111900 Gorai.001G182100 Gorai.009G287100 Gorai.013G127500 Gorai.005G130500 Gorai.005G268800 Gorai.007G296500 Gorai.008G216300 Gorai.010G207700 Gorai.005G165400 Gorai.013G066900 Gorai.N017800 Gorai.001G233300 Gorai.001G230400 Gorai.007G057100 Gorai.007G202500 Gorai.012G137200
Gorai.010G077800 Gorai.008G058400 Gorai.005G180300 Gorai.008G228500 Gorai.012G036700 Gorai.004G029500 Gorai.002G246600 Gorai.007G017100 Gorai.009G269100 Gorai.008G091800 Gorai.009G379300 Gorai.007G352200 Gorai.007G370200 Gorai.011G292200 Gorai.N012800 Gorai.008G049600 Gorai.012G109500 Gorai.011G164500 Gorai.007G298000 Gorai.003G031800 Gorai.010G230800 Gorai.005G163700 Gorai.003G038400 Gorai.003G048200 Gorai.009G136100
Gorai.010G135500 Gorai.007G221500 Gorai.010G105900 Gorai.007G154300 Gorai.006G081400 Gorai.002G157900 Gorai.008G034400 Gorai.003G158100 Gorai.010G048000 Gorai.007G127600 Gorai.007G357800 Gorai.013G268100 Gorai.003G144700 Gorai.001G000400 Gorai.001G220100 Gorai.010G076600 Gorai.009G155000 Gorai.003G047200 Gorai.007G206800 Gorai.009G136900 Gorai.013G095300 Gorai.011G046600 Gorai.009G209100 Gorai.007G028200 Gorai.010G023900
Gorai.013G063000 Gorai.005G216800 Gorai.007G093800 Gorai.004G056400 Gorai.011G010600 Gorai.002G041700 Gorai.010G230700 Gorai.010G215500 Gorai.007G088400 Gorai.001G221300 Gorai.009G430700 Gorai.006G103100 Gorai.012G004000 Gorai.001G122400 Gorai.013G191300 Gorai.006G006700 Gorai.011G244900 Gorai.010G002300 Gorai.009G206700 Gorai.009G158800 Gorai.001G167900 Gorai.006G142400 Gorai.008G181900 Gorai.008G026300 Gorai.009G425900
Gorai.006G173500 Gorai.002G103700 Gorai.011G137500 Gorai.008G042700 Gorai.003G080900 Gorai.008G242900 Gorai.007G063300 Gorai.010G031900 Gorai.009G300000 Gorai.006G012300 Gorai.006G183200 Gorai.010G070800 Gorai.009G441000 Gorai.001G254200 Gorai.004G076800 Gorai.002G156100 Gorai.008G083900 Gorai.001G119200 Gorai.008G094600 Gorai.009G337200 Gorai.008G220300 Gorai.002G030800 Gorai.007G164600 Gorai.008G226100 Gorai.006G034800
Gorai.005G234200 Gorai.008G033800 Gorai.004G055900 Gorai.007G237300 Gorai.013G211500 Gorai.010G172400 Gorai.010G194600 Gorai.003G116900 Gorai.003G061400 Gorai.006G131700 Gorai.004G086500 Gorai.008G178700 Gorai.011G282200 Gorai.003G025400 Gorai.003G091900 Gorai.002G236500 Gorai.009G364000 Gorai.010G069700 Gorai.008G264500 Gorai.008G040400 Gorai.009G214800 Gorai.008G059700 Gorai.003G177500 Gorai.008G186000 Gorai.007G134400
Gorai.001G015600 Gorai.009G378200 Gorai.012G126300 Gorai.003G080800 Gorai.002G165300 Gorai.006G242500 Gorai.004G063800 Gorai.011G050600 Gorai.009G309900 Gorai.001G257700 Gorai.004G245700 Gorai.005G022500 Gorai.009G304000 Gorai.008G291000 Gorai.008G059900 Gorai.001G244500 Gorai.005G012400 Gorai.011G150200 Gorai.005G187600 Gorai.004G061600 Gorai.011G284800 Gorai.010G093300 Gorai.013G053600 Gorai.012G080300 Gorai.008G198400
Gorai.004G069700 Gorai.009G039600 Gorai.013G147300 Gorai.009G163100 Gorai.002G113500 Gorai.011G273400 Gorai.004G063600 Gorai.002G004500 Gorai.010G099600 Gorai.013G090900 Gorai.003G068300 Gorai.013G038700 Gorai.005G024500 Gorai.008G134200 Gorai.009G057800 Gorai.007G297600 Gorai.002G252700 Gorai.001G090800 Gorai.008G097200 Gorai.006G214400 Gorai.N002300 Gorai.003G035900 Gorai.005G108100 Gorai.012G066800 Gorai.001G150600
Gorai.003G044200 Gorai.001G103600 Gorai.003G105800 Gorai.008G278300 Gorai.009G406800 Gorai.007G188400 Gorai.007G263600 Gorai.006G048700 Gorai.009G005400 Gorai.009G323400 Gorai.009G455900 Gorai.010G137700 Gorai.009G134600 Gorai.013G160200 Gorai.001G109200 Gorai.004G290500 Gorai.006G156300 Gorai.010G152800 Gorai.007G267700 Gorai.006G059200 Gorai.009G436500 Gorai.009G396900 Gorai.010G140900 Gorai.010G011700 Gorai.007G093700
Gorai.005G248200 Gorai.011G159600 Gorai.007G020900 Gorai.009G288600 Gorai.010G142200 Gorai.011G106600 Gorai.005G159200 Gorai.005G207000 Gorai.002G267400 Gorai.009G391100 Gorai.005G029900 Gorai.013G144000 Gorai.012G075100 Gorai.002G168600 Gorai.006G116800 Gorai.005G185900 Gorai.009G057700 Gorai.005G218200 Gorai.008G210800 Gorai.006G156000 Gorai.002G106900 Gorai.001G012300 Gorai.004G047200 Gorai.002G091400 Gorai.001G083300
Gorai.008G237300 Gorai.008G282000 Gorai.006G250600 Gorai.012G054900 Gorai.001G037800 Gorai.007G245300 Gorai.008G111300 Gorai.001G119600 Gorai.011G151000 Gorai.009G350100 Gorai.007G044300 Gorai.003G090800 Gorai.004G085900 Gorai.010G051100 Gorai.001G006600 Gorai.009G145000 Gorai.004G036700 Gorai.004G147600 Gorai.010G214300 Gorai.004G029800 Gorai.003G039900 Gorai.007G366600 Gorai.009G032400 Gorai.011G236900 Gorai.002G014400
